Glycine, serine, alanine, and threonine metabolism in Acuticoccus yangtzensis JL1095
Subsystem of EMBL GEMs Acuticoccus yangtzensis JL1095, a genome-scale metabolic model of Acuticoccus yangtzensis JL1095. It holds 3 reactions and 3 genes.
The model file names no subsystems; reactions are grouped by the subsystem or pathway that their identifiers have in BiGG, VMH, KEGG or MetaCyc, so a group may be only a fragment of its pathway.

1. HSDx, EC 1.1.1.3
   L-Homoserine + NAD+ <=> L-Aspartate 4-semialdehyde + H+ + NADH  (cytosol)
   Genes: WP_075222337.1

2. L-allo-Threonine Aldolase (THRA2i), EC 4.1.2.5
   L-Allo-threonine => Acetaldehyde + Glycine  (cytosol)
   Genes: WP_075221019.1 or WP_075221852.1

3. Threonine aldolase (THRAi), EC 4.1.2.5
   L-Threonine => Acetaldehyde + Glycine  (cytosol)
   Genes: WP_075221019.1 or WP_075221852.1